1217696.3 (emmamglass/ProbioticsAndWomensHealth): Phenylalanine, tyrosine and tryptophan biosynthesis
Organism: Acinetobacter colistiniresistens
21 reactions and 27 genes.
The model file names no subsystems; reactions are grouped by the subsystem or pathway that their identifiers have in BiGG, VMH, KEGG or MetaCyc, so a group may be only a fragment of its pathway.
Gene identifiers with a prefix, such as ads:FPL17_04615, appear to be sequence matches in KEGG and can belong to other species.

1. Dahpsyn-Rxn.N, EC 2.5.1.54, 4.1.2.15
   Phosphoenolpyruvate + D-Erythrose4-phosphate + H2O -> DAHP + Phosphate  (cytosol)
   Genes: ads:FPL17_04615 or ads:FPL17_05745

2. 3-Dehydroquinate-Synthase-Rxn.D, EC 4.2.3.4
   DAHP -> Phosphate + 5-Dehydroquinate  (cytosol)
   Genes: ads:FPL17_15895

3. 3-DEHYDROQUINATE-DEHYDRATASE-RXN, EC 4.2.1.10
   5-Dehydroquinate <-> H2O + 3-Dehydroshikimate  (cytosol)
   Genes: ahl:AHTJS_07210 or puv:PUV_21100 or ads:FPL17_02765

4. Shikimate 5-Dehydrogenase, EC 1.1.1.25, 1.1.1.282
   NADP + Shikimate <-> NADPH + H+ + 3-Dehydroshikimate  (cytosol)
   Genes: puv:PUV_21100 or ptp:RCA23_c30470 or ads:FPL17_16290

5. 3-Dehydroshikimate hydro-lyase, EC 4.2.1.118
   3-Dehydroshikimate -> H2O + Protocatechuate  (cytosol)
   Genes: ads:FPL17_02770

6. Shikimate:Pyrroloquinoline-Quinone 3-Oxidoreductase, EC 1.1.5.8, 1.1.99.25
   Pyrroloquinoline-quinone + Shikimate -> PQQH2 + 3-Dehydroshikimate  (cytosol)
   Genes: ads:FPL17_02780

7. Quinate:Pyrroloquinoline-Quinone 3-Oxidoreductase, EC 1.1.5.8, 1.1.99.25
   Quinate + Pyrroloquinoline-quinone -> 5-Dehydroquinate + PQQH2  (cytosol)
   Genes: ads:FPL17_02780

8. L-Arogenate hydro-lyase (decarboxylating), EC 4.2.1.51, 4.2.1.91
   Pretyrosine + H+ -> L-Phenylalanine + H2O + CO2  (cytosol)
   Genes: ads:FPL17_04020 or rga:RGR602_PC00587 or bbro:BAU06_04795 or paeg:AI22_25960

9. L-arogenate:2-oxoglutarate aminotransferase, EC 2.6.1.57, 2.6.1.78
   Oxaloacetate + Pretyrosine <-> L-Aspartate + Prephenate  (cytosol)
   Genes: ads:FPL17_13835

10. Prephenate Dehydratase, EC 4.2.1.51, 4.2.1.91
   Prephenate + H+ -> Phenylpyruvate + H2O + CO2  (cytosol)
   Genes: ads:FPL17_04020 or rga:RGR602_PC00587 or bbro:BAU06_04795 or paeg:AI22_25960

11. ATP:shikimate 3-phosphotransferase, EC 2.7.1.71
   ATP + Shikimate <-> ADP + H+ + 3-phosphoshikimate  (cytosol)
   Genes: ads:FPL17_15890

12. 3-Phosphoshikimate 1-Carboxyvinyltransferase, EC 2.5.1.19
   3-phosphoshikimate + Phosphoenolpyruvate -> Phosphate + 5-O--1-Carboxyvinyl-3-phosphoshikimate  (cytosol)
   Genes: mboi:DQF64_04025

13. Chorismate Synthase, EC 4.2.3.5
   5-O--1-Carboxyvinyl-3-phosphoshikimate -> Phosphate + Chorismate  (cytosol)
   Genes: ads:FPL17_05555

14. Chorismate Mutase, EC 5.4.99.5
   Chorismate -> Prephenate  (cytosol)
   Genes: ads:FPL17_04020

15. ANS, EC 4.1.3.27
   L-Glutamine + Chorismate -> Anthranilate + Pyruvate + L-Glutamate + H+  (cytosol)
   Genes: ads:FPL17_01180 or ajn:BVL33_16045

16. ANPRT, EC 2.4.2.18
   Anthranilate + PRPP -> N-5-phosphoribosyl-anthranilate + PPi + H+  (cytosol)
   Genes: ads:FPL17_01160 or daa:AKL17_1428

17. Pra Isomerase, EC 5.3.1.24
   N-5-phosphoribosyl-anthranilate <-> 1-(2-carboxyphenylamino)-1-deoxyribulose 5-phosphate  (cytosol)
   Genes: ads:FPL17_17780

18. 1-(2-Carboxyphenylamino)-1-deoxy-D-ribulose-5-phosphate, EC 4.1.1.48
   1-(2-carboxyphenylamino)-1-deoxyribulose 5-phosphate + H+ -> H2O + CO2 + Indoleglycerol phosphate  (cytosol)
   Genes: ads:FPL17_01155

19. (1S,2R)-1-C-(Indol-3-Yl)Glycerol 3-Phosphate D-Glyceraldehyde-3-Phosphate-Lyase, EC 4.1.2.8, 4.2.1.20
   Indoleglycerol phosphate <-> indol + Glyceraldehyde3-phosphate  (cytosol)
   Genes: ahl:AHTJS_03080 or ads:FPL17_05565 or ads:FPL17_17825

20. L-Serine hydro-lyase (adding indoleglycerol-phosphate), EC 4.2.1.122, 4.2.1.20
   L-Serine + indol -> L-Tryptophan + H2O  (cytosol)
   Genes: ahl:AHTJS_03080 or ads:FPL17_05565 or ads:FPL17_17825

21. Chorismate Pyruvate-Lyase (Amino-Accepting; Anthranilate-Forming), EC 4.1.3.27
   NH3 + Chorismate -> H2O + Pyruvate + H+ + Anthranilate  (cytosol)
   Genes: ads:FPL17_01180 or ajn:BVL33_16045